Protein homeostasis > ubiquitin-proteasome system > ubiquitin-fold protein conjugation > ubiquitin conjugation (ubiquitylation) > ubiquitin-ligase E3 activities > RING-domain E3 ligase activities > RING-H2-class ligase activities
Sorghum bicolor, MapMan bin assignment (PLAZA 5.0)

Identifier: 19.2.2.1.4.3.3
Parent bin: Protein homeostasis > ubiquitin-proteasome system > ubiquitin-fold protein conjugation > ubiquitin conjugation (ubiquitylation) > ubiquitin-ligase E3 activities > RING-domain E3 ligase activities
Child terms with annotated genes: Protein homeostasis > ubiquitin-proteasome system > ubiquitin-fold protein conjugation > ubiquitin conjugation (ubiquitylation) > ubiquitin-ligase E3 activities > RING-domain E3 ligase activities > RING-H2-class ligase activities > ATL-subclass ligase (78); Protein homeostasis > ubiquitin-proteasome system > ubiquitin-fold protein conjugation > ubiquitin conjugation (ubiquitylation) > ubiquitin-ligase E3 activities > RING-domain E3 ligase activities > RING-H2-class ligase activities > BTL-subclass ligase (9); Protein homeostasis > ubiquitin-proteasome system > ubiquitin-fold protein conjugation > ubiquitin conjugation (ubiquitylation) > ubiquitin-ligase E3 activities > RING-domain E3 ligase activities > RING-H2-class ligase activities > CTL-subclass ligase (19); Protein homeostasis > ubiquitin-proteasome system > ubiquitin-fold protein conjugation > ubiquitin conjugation (ubiquitylation) > ubiquitin-ligase E3 activities > RING-domain E3 ligase activities > RING-H2-class ligase activities > ubiquitin protein ligase (BRIZ) (2); Protein homeostasis > ubiquitin-proteasome system > ubiquitin-fold protein conjugation > ubiquitin conjugation (ubiquitylation) > ubiquitin-ligase E3 activities > RING-domain E3 ligase activities > RING-H2-class ligase activities > ubiquitin protein ligase (RIN) (1); Protein homeostasis > ubiquitin-proteasome system > ubiquitin-fold protein conjugation > ubiquitin conjugation (ubiquitylation) > ubiquitin-ligase E3 activities > RING-domain E3 ligase activities > RING-H2-class ligase activities > ubiquitin protein ligase (RFI2) (3); Protein homeostasis > ubiquitin-proteasome system > ubiquitin-fold protein conjugation > ubiquitin conjugation (ubiquitylation) > ubiquitin-ligase E3 activities > RING-domain E3 ligase activities > RING-H2-class ligase activities > ubiquitin protein ligase (RIE1) (8); Protein homeostasis > ubiquitin-proteasome system > ubiquitin-fold protein conjugation > ubiquitin conjugation (ubiquitylation) > ubiquitin-ligase E3 activities > RING-domain E3 ligase activities > RING-H2-class ligase activities > ubiquitin protein ligase (BRH) (2)

Protein homeostasis > ubiquitin-proteasome system > ubiquitin-fold protein conjugation > ubiquitin conjugation (ubiquitylation) > ubiquitin-ligase E3 activities > RING-domain E3 ligase activities > RING-H2-class ligase activities > ATL-subclass ligase (78):
- LOC8072662 (E3 ubiquitin-protein ligase RING1)
- LOC8060407 (RING-H2 finger protein ATL39)
- LOC8072584 (E3 ubiquitin-protein ligase EL5)
- LOC8083257 (E3 ubiquitin-protein ligase RING1)
- LOC8062151 (RING-H2 finger protein ATL67)
- LOC8075720 (RING-H2 finger protein ATL46)
- LOC8078351 (RING-H2 finger protein ATL39)
- LOC8065131 (RING-H2 finger protein ATL43)
- LOC8079195 (E3 ubiquitin-protein ligase EL5)
- LOC110431343 (RING-H2 finger protein ATL46-like)
- LOC8072666 (RING-H2 finger protein ATL39)
- LOC8057639 (E3 ubiquitin-protein ligase Os03g0188200)
- LOC8068953 (RING-H2 finger protein ATL67)
- LOC8073012 (RING-H2 finger protein ATL73)
- LOC8079516 (RING-H2 finger protein ATL40)
- LOC8085598 (probable E3 ubiquitin-protein ligase ATL45)
- LOC8073905 (RING-H2 finger protein ATL72)
- LOC8058634 (E3 ubiquitin-protein ligase Os03g0188200)
- LOC8060446 (RING-H2 finger protein ATL74)
- LOC8073894 (E3 ubiquitin-protein ligase Os04g0590900)
- LOC8070900 (RING-H2 finger protein ATL46)
- LOC8080620 (RING-H2 finger protein ATL13)
- LOC8072585 (E3 ubiquitin-protein ligase EL5)
- LOC8063734 (E3 ubiquitin-protein ligase ATL6)
- LOC8072649 (RING-H2 finger protein ATL80)
- LOC8068887 (RING-H2 finger protein ATL58)
- LOC8080550 (RING-H2 finger protein ATL16)
- LOC8058027 (NEP1-interacting protein-like 1)
- LOC8082724 (RING-H2 finger protein ATL13)
- LOC8073397 (E3 ubiquitin-protein ligase ATL6)
- LOC8075599 (RING-H2 finger protein ATL73)
- LOC8056932 (RING-H2 finger protein ATL1)
- LOC8058789 (NEP1-interacting protein 2)
- LOC8084134 (RING-H2 finger protein ATL70)
- LOC8074399 (RING-H2 finger protein ATL51)
- LOC8085694 (RING-H2 finger protein ATL8)
- LOC8072653 (RING-H2 finger protein ATL39)
- LOC110434055 (RING-H2 finger protein ATL39-like)
- LOC8070782 (E3 ubiquitin-protein ligase Os03g0188200)
- LOC8065433 (RING-H2 finger protein ATL13)
- LOC8076019 (RING-H2 finger protein ATL8)
- LOC8077110 (E3 ubiquitin-protein ligase Os03g0188200)
- Sobic.002G188200
- LOC8060470 (E3 ubiquitin-protein ligase Os04g0590900)
- LOC8068930 (RING-H2 finger protein ATL32)
- LOC8061911 (E3 ubiquitin-protein ligase EL5)
- LOC8082321 (E3 ubiquitin-protein ligase EL5)
- LOC8065344 (putative RING-H2 finger protein ATL12)
- LOC8078900 (E3 ubiquitin-protein ligase ATL31)
- Sobic.004G181200
- LOC8077180 (RING-H2 finger protein ATL80)
- LOC8066454 (probable E3 ubiquitin-protein ligase ATL44)
- LOC8085590 (RING-H2 finger protein ATL3)
- LOC8066387 (probable E3 ubiquitin-protein ligase ATL45)
- LOC8069201 (NEP1-interacting protein-like 1)
- LOC8085841 (RING-H2 finger protein ATL39)
- LOC110432259 (NEP1-interacting protein-like 1)
- LOC8072614 (E3 ubiquitin-protein ligase RING1)
- LOC8080355 (E3 ubiquitin-protein ligase EL5)
- LOC8057885 (NEP1-interacting protein-like 2)
- LOC8061050 (E3 ubiquitin-protein ligase ATL31)
- LOC8085596 (E3 ubiquitin-protein ligase ATL31)
- LOC8082529 (RING-H2 finger protein ATL43)
- LOC8084466 (RING-H2 finger protein ATL70)
- LOC8086424 (RING-H2 finger protein ATL70)
- LOC8072647 (E3 ubiquitin-protein ligase ATL41)
- LOC8072665 (RING-H2 finger protein ATL39)
- LOC8076628 (RING-H2 finger protein ATL65)
- LOC8085473 (RING-H2 finger protein ATL1)
- LOC8061549 (E3 ubiquitin-protein ligase ATL41)
- LOC8063331 (NEP1-interacting protein-like 1)
- LOC8059034 (RING-H2 finger protein ATL43)
- LOC110431843 (RING-H2 finger protein ATL80-like)
- LOC8085595 (E3 ubiquitin-protein ligase EL5)
- LOC8077293 (E3 ubiquitin-protein ligase EL5)
- LOC8059693 (RING-H2 finger protein ATL1)
- LOC8075716 (NEP1-interacting protein-like 2)
- LOC8071211 (RING-H2 finger protein ATL63)

Protein homeostasis > ubiquitin-proteasome system > ubiquitin-fold protein conjugation > ubiquitin conjugation (ubiquitylation) > ubiquitin-ligase E3 activities > RING-domain E3 ligase activities > RING-H2-class ligase activities > BTL-subclass ligase (9):
LOC110429516 LOC110430822 LOC110433201 LOC110433405 LOC8064158 LOC8066855 LOC8067315 LOC8081514 LOC8082290

Protein homeostasis > ubiquitin-proteasome system > ubiquitin-fold protein conjugation > ubiquitin conjugation (ubiquitylation) > ubiquitin-ligase E3 activities > RING-domain E3 ligase activities > RING-H2-class ligase activities > CTL-subclass ligase (19):
LOC110431239, LOC8054875, LOC8057608, LOC8058040, LOC8058043, LOC8059804, LOC8061836, LOC8063097, LOC8063600, LOC8063811, LOC8063929, LOC8066938, LOC8067766, LOC8068482, LOC8071210, LOC8073233, LOC8074552, LOC8074641, LOC8075121

Protein homeostasis > ubiquitin-proteasome system > ubiquitin-fold protein conjugation > ubiquitin conjugation (ubiquitylation) > ubiquitin-ligase E3 activities > RING-domain E3 ligase activities > RING-H2-class ligase activities > ubiquitin protein ligase (BRIZ) (2):
LOC8079413, LOC8068480

Protein homeostasis > ubiquitin-proteasome system > ubiquitin-fold protein conjugation > ubiquitin conjugation (ubiquitylation) > ubiquitin-ligase E3 activities > RING-domain E3 ligase activities > RING-H2-class ligase activities > ubiquitin protein ligase (RIN) (1):
LOC8077439

Protein homeostasis > ubiquitin-proteasome system > ubiquitin-fold protein conjugation > ubiquitin conjugation (ubiquitylation) > ubiquitin-ligase E3 activities > RING-domain E3 ligase activities > RING-H2-class ligase activities > ubiquitin protein ligase (RFI2) (3):
LOC8060919, LOC8069529, LOC8075337

Protein homeostasis > ubiquitin-proteasome system > ubiquitin-fold protein conjugation > ubiquitin conjugation (ubiquitylation) > ubiquitin-ligase E3 activities > RING-domain E3 ligase activities > RING-H2-class ligase activities > ubiquitin protein ligase (RIE1) (8):
- LOC110434902 (E3 ubiquitin-protein ligase At1g63170-like)
- LOC110436552 (E3 ubiquitin-protein ligase At1g12760-like)
- LOC8054551 (E3 ubiquitin-protein ligase At1g63170)
- LOC8059768 (E3 ubiquitin-protein ligase At1g12760)
- LOC8075747 (E3 ubiquitin protein ligase RIE1)
- LOC8078783 (E3 ubiquitin-protein ligase At1g12760)
- LOC8080959 (E3 ubiquitin-protein ligase At1g63170)
- Sobic.004G284100

Protein homeostasis > ubiquitin-proteasome system > ubiquitin-fold protein conjugation > ubiquitin conjugation (ubiquitylation) > ubiquitin-ligase E3 activities > RING-domain E3 ligase activities > RING-H2-class ligase activities > ubiquitin protein ligase (BRH) (2):
LOC8057618 LOC8076030
